(S)-allantoin degradation in Streptomyces tsukubensis NRRL18488

Class: Nitrogen metabolism. Proteins placed by automatic annotation (unreviewed entries).

Sub-pathway: (S)-ureidoglycolate from allantoate (aminidohydrolase route)
Step 1 of 1: allantoicase (EC 3.5.3.4). Genes: alc (STSU_005455, I2N8Z6)
  allantoate + H2O = (S)-ureidoglycolate + urea [RHEA:11016]
